# Dioxin degradation - Paraburkholderia kururiensis
KEGG pathway phun00621
Organism: Paraburkholderia kururiensis (Prokaryotes > Bacteria > Betaproteobacteria > Paraburkholderia)
Genes are placed on KEGG's reference pathway by orthology. The organism may not use every step.
Only part of this genome's gene assignments is listed here.
Class: Metabolism > Xenobiotics biodegradation and metabolism

Reactions:
* 2-Hydroxy-2,4-pentadienoate => 4-Hydroxy-2-oxopentanoate. 2-Hydroxy-2,4-pentadienoate + H2O <=> 4-Hydroxy-2-oxopentanoate (R02601, EC 4.2.1.80). Catalysed by 2-keto-4-pentenoate hydratase: mhpD (U0042_13235); 2-oxopent-4-enoate/cis-2-oxohex-4-enoate hydratase: dmpE (U0042_26770).
* 4-Hydroxy-2-oxopentanoate => Pyruvate + Acetaldehyde. Acetaldehyde + Pyruvate <=> 4-Hydroxy-2-oxopentanoate (R00750, EC 4.1.3.39). Catalysed by 4-hydroxy 2-oxovalerate aldolase: dmpG (U0042_13225); 4-hydroxy-2-oxovalerate/4-hydroxy-2-oxohexanoate aldolase: dmpG (U0042_26780).
* Acetaldehyde => Acetyl-CoA. Acetaldehyde + CoA + NAD+ <=> Acetyl-CoA + NADH + H+ (R00228, EC 1.2.1.10). Catalysed by acetaldehyde dehydrogenase: U0042_13230; acetaldehyde/propanal dehydrogenase: U0042_26775.
* gamma-Oxalocrotonate => 2-Hydroxy-2,4-pentadienoate. gamma-Oxalocrotonate <=> 2-Hydroxy-2,4-pentadienoate + CO2 (R02602, EC 4.1.1.77). Catalysed by 2-oxo-3-hexenedioate decarboxylase: dmpH (U0042_26785).
